One subsystem of 9925 (GEMsforTrophicLevels), a genome-scale metabolic model of Capra hircus: 10 reactions and 209 genes.

- [protein]-omega-N-(ADP-D-ribosyl)-L-arginine + H2O => [protein]-L-arginine + ADP-ribose in the cytosol. HMR_7624 (EC 3.2.2.19), encoded by ADPRH.
- [protein]-L-arginine + H2O => [protein]-L-citrulline + NH4+ in the cytosol. HMR_7622 (EC 3.5.3.15), encoded by PADI3 or PADI6 or PADI2 or PADI1.
- [protein]-L-citrulline + H2O => [protein] + citrulline in the cytosol. HMR_9735, no gene assigned.
- [protein] + asparagine => [protein]-L-asparagine + H2O in the cytosol. HMR_7282, no gene assigned.
- [protein] + tyrosine => [protein]-L-tyrosine + H2O in the cytosol. HMR_7616, no gene assigned.
- [protein]-L-tyrosine + ATP => [protein]-tyrosine-phosphate + ADP + H+ in the cytosol. HMR_7617 (EC 2.7.10.1, 2.7.10.2, 2.7.12.1, 2.7.12.2), encoded by (EGFR and ERBB2) or (MAP2K2 and MAP2K1) or (LCK and EPHA1 and PTK2B) or (KDR and FLT4) or YES1 or PBK or JAK2 or STYK1 or PDGFRA or EPHB3 or SRC or FLT3 or FRK or LOC102187310 or ALK or TNK1 or FYN or JAK3 or TTK or EPHA5 or NTRK3 or FGFR1 or PRAG1 or SYK or LOC102176695 or TNK2 or ABL2 or JAK1 or TESK1 or TXK or TIE1 or SPRYD3 or DYRK1B or PTK2 or TEK or ERBB3 or SRMS or MAP2K3 or INSR or CLK3 or TYRO3 or MATK or EPHB6 or FGR or EPHA2 or EPHA3 or ROS1 or FER or LMTK3 or FES or ENSCHIG00000017222 or FGFR2 or CLK1 or TYK2 or EPHB1 or CLK4 or FLT1 or DYRK3 or PTK7 or INSRR or AXL or EPHA7 or BMX or MUSK or BTK or MAP2K7 or RET or PEAK1 or EPHB4 or DDR1 or ABL1 or HCK or MAP2K5 or DDR2 or KIT or LYN or EPHA6 or TEC or EPHB2 or CSK or NTRK2 or RYK or NTRK1 or BLK or EPHA8 or EPHA10 or FGFR4 or MERTK or IGF1R or LMTK2 or DYRK2 or MAP2K6 or PDGFRB or TESK2 or MET or EPHA4 or CLK2 or PTK6 or ROR2 or MAP2K4 or MST1R or ENSCHIG00000025711 or DYRK4 or DYRK1A or CSF1R or ITK or ROR1.
- [protein]-tyrosine-phosphate + H2O => [protein]-L-tyrosine + Pi in the cytosol. HMR_7618 (EC 3.1.3.48), encoded by ENSCHIG00000006801 or DUSP14 or PTPN5 or DUSP18 or DUSP7 or ENSCHIG00000008814 or PTP4A3 or ENSCHIG00000009213 or PTPN23 or CDC14B or PTPRO or LOC102187271 or CDKN3 or EYA2 or PTPRJ or DUSP19 or DUSP4 or DUSP6 or ENSCHIG00000011651 or DUSP16 or SSH1 or PTPRK or PTPN4 or DUSP9 or DUSP29 or DUSP5 or DUSP22 or PTPN7 or PTPN18 or PTPN2 or PTPN14 or PTPN12 or PTPRN or PTPN22 or DUSP23 or CDC14A or FRMPD2 or PTPN21 or PTPRF or SSH2 or PTPRM or CDC25B or PTPMT1 or ENSCHIG00000015922 or MTMR3 or SSH3 or PTPRZ1 or PTPRD or PTPRG or PTPRH or PTPRA or PTP4A1 or PTPRB or PTPN9 or PTPN1 or PTPRU or PTPRN2 or DUSP26 or PTPN3 or PTPN11 or PTPRE or PTPN6 or DUSP8 or DUSP10 or CHMP4A or PTPN13 or DUSP28 or DUSP1 or EYA4 or EYA1 or PTPRC or DUSP15 or PTPRR or EPM2A or PTPRT or DUSP3 or CDC25A or DUSP13B or STYXL1 or CDC25C or ENSCHIG00000024870 or PTP4A2 or DUSP2 or DUSP11 or EYA3 or PTPDC1 or DUSP12 or PTPRS or STYXL2 or DNAJC6.
- [protein]-L-tyrosine + PAPS <=> [protein]-tyrosine-O-sulfate + H+ + PAP in the cytosol. HMR_7619 (EC 2.8.2.20), encoded by TPST2 or TPST1.
- [protein] + arginine => [protein]-L-arginine + H2O in the cytosol. HMR_7621, no gene assigned.
- H2O + N(omega)-(ADP-D-ribosyl)-L-arginine => ADP-ribose + arginine in the cytosol. HMR_7626 (EC 3.2.2.19), encoded by ADPRH.

Genes: EGFR, ERBB2, MAP2K2, MAP2K1, LCK, EPHA1, PTK2B, KDR, FLT4, YES1, PBK, JAK2, STYK1, PDGFRA, EPHB3, SRC, FLT3, FRK, LOC102187310, ALK, TNK1, FYN, JAK3, TTK, EPHA5, NTRK3, FGFR1, PRAG1, SYK, LOC102176695, TNK2, ABL2, JAK1, TESK1, TXK, TIE1, SPRYD3, DYRK1B, PTK2, TEK, ERBB3, SRMS, MAP2K3, INSR, CLK3, TYRO3, MATK, EPHB6, FGR, EPHA2, EPHA3, ROS1, FER, LMTK3, FES, ENSCHIG00000017222, FGFR2, CLK1, TYK2, EPHB1, CLK4, FLT1, DYRK3, PTK7, INSRR, AXL, EPHA7, BMX, MUSK, BTK, MAP2K7, RET, PEAK1, EPHB4, DDR1, ABL1, HCK, MAP2K5, DDR2, KIT, LYN, EPHA6, TEC, EPHB2, CSK, NTRK2, RYK, NTRK1, BLK, EPHA8, EPHA10, FGFR4, MERTK, IGF1R, LMTK2, DYRK2, MAP2K6, PDGFRB, TESK2, MET, EPHA4, CLK2, PTK6, ROR2, MAP2K4, MST1R, ENSCHIG00000025711, DYRK4, DYRK1A, CSF1R, ITK, ROR1, ENSCHIG00000006801, DUSP14, PTPN5, DUSP18, DUSP7, ENSCHIG00000008814, PTP4A3, ENSCHIG00000009213, PTPN23, CDC14B, PTPRO, LOC102187271, CDKN3, EYA2, PTPRJ, DUSP19, DUSP4, DUSP6, ENSCHIG00000011651, DUSP16, SSH1, PTPRK, PTPN4, DUSP9, DUSP29, DUSP5, DUSP22, PTPN7, PTPN18, PTPN2, PTPN14, PTPN12, PTPRN, PTPN22, DUSP23, CDC14A, FRMPD2, PTPN21, PTPRF, SSH2, PTPRM, CDC25B, PTPMT1, ENSCHIG00000015922, MTMR3, SSH3, PTPRZ1, PTPRD, PTPRG, PTPRH, PTPRA, PTP4A1, PTPRB, PTPN9, PTPN1, PTPRU, PTPRN2, DUSP26, PTPN3, PTPN11, PTPRE, PTPN6, DUSP8, DUSP10, CHMP4A, PTPN13, DUSP28, DUSP1, EYA4, EYA1, PTPRC, DUSP15, PTPRR, EPM2A, PTPRT, DUSP3, CDC25A, DUSP13B, STYXL1, CDC25C, ENSCHIG00000024870, PTP4A2, DUSP2, DUSP11, EYA3, PTPDC1, DUSP12, PTPRS, STYXL2, DNAJC6, TPST2, TPST1, PADI3, PADI6, PADI2, PADI1, ADPRH

Subsystem: Protein modification